Naphthalene degradation in Staphylococcus xylosus DMB3 Bh1
Subsystem of AGORA2 Staphylococcus xylosus DMB3 Bh1, a genome-scale metabolic model of Staphylococcus xylosus DMB3 Bh1, version 2.01. It holds 3 reactions and 1 gene.

- 4-Hydroxymethylsalicylate + 2 H+ + NADH + O2 → 4-Hydroxymethylcatechol + CO2 + H2O + NAD+ in the cytosol. salicylate,NADH:oxygen oxidoreductase (EC 1.14.13.1), encoded by g.245259.CDS.637.
- 2 H+ + m-Cresotic acid + NADH + O2 → 4-Methylcatechol + CO2 + H2O + NAD+ in the cytosol. salicylate,NADH:oxygen oxidoreductase (EC 1.14.13.1), encoded by g.245259.CDS.637.
- 3-Methylsalicylate + 2 H+ + NADH + O2 → 3-Methylcatechol + CO2 + H2O + NAD+ in the cytosol. salicylate,NADH:oxygen oxidoreductase (EC 1.14.13.1), encoded by g.245259.CDS.637.